# Alanine, aspartate and glutamate metabolism - Clostridium butyricum
KEGG pathway cbut00250
Organism: Clostridium butyricum (Prokaryotes > Bacteria > Clostridia > Clostridium)
Genes are placed on KEGG's reference pathway by orthology. The organism may not use every step.
Class: Metabolism > Amino acid metabolism

## Reactions
4-Aminobutanoate <=> Succinate semialdehyde. 4-Aminobutanoate + 2-Oxoglutarate <=> Succinate semialdehyde + L-Glutamate (R01648, EC 2.6.1.19). Catalysed by 4-aminobutyrate aminotransferase / (S)-3-amino-2-methylpropionate transaminase / 5-aminovalerate transaminase: ATN24_08320.
L-Glutamate <=> Ammonia + 2-Oxoglutarate. L-Glutamate + NADP+ + H2O <=> 2-Oxoglutarate + Ammonia + NADPH + H+ (R00248, EC 1.4.1.13, 1.4.1.4). Catalysed by glutamate dehydrogenase (NADP+): ATN24_04760; glutamate synthase (NADPH) large chain: ATN24_06345; glutamate synthase (NADPH) small chain: ATN24_06350, ATN24_00780, ATN24_05450, ATN24_05980, ATN24_06025.
L-Glutamine + 2-Oxoglutarate => L-Glutamate. 2 L-Glutamate + NADP+ <=> L-Glutamine + 2-Oxoglutarate + NADPH + H+ (R00114, EC 1.4.1.13). Catalysed by glutamate synthase (NADPH) large chain: ATN24_06345; glutamate synthase (NADPH) small chain: ATN24_06350, ATN24_00780, ATN24_05450, ATN24_05980, ATN24_06025.
L-Glutamate => L-Glutamine. ATP + L-Glutamate + Ammonia <=> ADP + Orthophosphate + L-Glutamine (R00253, EC 6.3.1.2). Catalysed by glutamine synthetase: ATN24_09110, ATN24_01665, ATN24_06335.
L-Glutamine => Ammonia + L-Glutamate. L-Glutamine + H2O <=> L-Glutamate + Ammonia (R00256, EC 6.3.5.5). Catalysed by carbamoyl-phosphate synthase large subunit: ATN24_01650; carbamoyl-phosphate synthase small subunit: ATN24_01645.
L-Glutamine => Carbamoyl phosphate. 2 ATP + L-Glutamine + HCO3- + H2O <=> 2 ADP + Orthophosphate + L-Glutamate + Carbamoyl phosphate (R00575, EC 6.3.5.5). Catalysed by carbamoyl-phosphate synthase large subunit: ATN24_01650; carbamoyl-phosphate synthase small subunit: ATN24_01645.
2-Oxoglutaramate => 2-Oxoglutarate. 2-Oxoglutaramate + H2O <=> 2-Oxoglutarate + Ammonia (R00269, EC 3.5.1.3). Catalysed by omega-amidase: ATN24_16870.
L-Glutamine => D-Glucosamine 6-phosphate. L-Glutamine + D-Fructose 6-phosphate <=> L-Glutamate + D-Glucosamine 6-phosphate (R00768, EC 2.6.1.16). Catalysed by glutamine---fructose-6-phosphate transaminase (isomerizing): ATN24_02860.
L-Glutamine => 5-Phosphoribosylamine. 5-Phosphoribosylamine + Diphosphate + L-Glutamate <=> L-Glutamine + 5-Phospho-alpha-D-ribose 1-diphosphate + H2O (R01072, EC 2.4.2.14). Catalysed by amidophosphoribosyltransferase: ATN24_06975.
2-Oxosuccinamate => Oxaloacetate. 2-Oxosuccinamate + H2O <=> Oxaloacetate + Ammonia (R00348, EC 3.5.1.3). Catalysed by omega-amidase: ATN24_16870.
L-Aspartate <=> Oxaloacetate. L-Aspartate + 2-Oxoglutarate <=> Oxaloacetate + L-Glutamate (R00355, EC 2.6.1.1). Catalysed by aspartate aminotransferase: ATN24_04810; aspartate aminotransferase: ATN24_05865.
L-Aspartate => Oxaloacetate. L-Aspartate + H2O + Oxygen <=> Oxaloacetate + Ammonia + Hydrogen peroxide (R00357, EC 1.4.3.16). Catalysed by L-aspartate oxidase: ATN24_05540.
L-Aspartate => L-Asparagine. ATP + L-Aspartate + Ammonia <=> AMP + Diphosphate + L-Asparagine (R00483, EC 6.3.1.1). Catalysed by aspartate--ammonia ligase: ATN24_06730.
L-Asparagine => L-Aspartate. L-Asparagine + H2O <=> L-Aspartate + Ammonia (R00485, EC 3.5.1.1). Catalysed by L-asparaginase: ATN24_00650, ATN24_07320.
L-Aspartate => Fumarate. L-Aspartate <=> Fumarate + Ammonia (R00490, EC 4.3.1.1). Catalysed by aspartate ammonia-lyase: aspA (ATN24_06955).
L-Aspartate <=> L-Asparagine. ATP + L-Aspartate + L-Glutamine + H2O <=> AMP + Diphosphate + L-Asparagine + L-Glutamate (R00578, EC 6.3.5.4). Catalysed by asparagine synthase (glutamine-hydrolysing): ATN24_06840, ATN24_12650.
L-Aspartate => N6-(1,2-Dicarboxyethyl)-AMP. GTP + IMP + L-Aspartate <=> GDP + Orthophosphate + N6-(1,2-Dicarboxyethyl)-AMP (R01135, EC 6.3.4.4). Catalysed by adenylosuccinate synthase: ATN24_01270.
N6-(1,2-Dicarboxyethyl)-AMP => Fumarate. N6-(1,2-Dicarboxyethyl)-AMP <=> Fumarate + AMP (R01083, EC 4.3.2.2). Catalysed by adenylosuccinate lyase: ATN24_07770.
L-Aspartate => N-Carbamoyl-L-aspartate. Carbamoyl phosphate + L-Aspartate <=> Orthophosphate + N-Carbamoyl-L-aspartate (R01397, EC 2.1.3.2). Catalysed by aspartate carbamoyltransferase catalytic subunit: ATN24_06670; aspartate carbamoyltransferase regulatory subunit: ATN24_06675.
L-Aspartate => N-(L-Arginino)succinate. ATP + L-Citrulline + L-Aspartate <=> AMP + Diphosphate + N-(L-Arginino)succinate (R01954, EC 6.3.4.5). Catalysed by argininosuccinate synthase: ATN24_15195.
N-(L-Arginino)succinate => Fumarate. N-(L-Arginino)succinate <=> Fumarate + L-Arginine (R01086, EC 4.3.2.1). Catalysed by argininosuccinate lyase: ATN24_15200.
